Lysine biosynthesis in Desulfuromonas soudanensis WTL

Genome GCF_001278055.1 (Thermodesulfobacteriota); 7 of 12 orthologous groups present.

- MetL1, Aspartate kinase (COG0527; EC 2.7.2.4): DSOUD_RS13650 (WP_053551528.1, 410 aa)
- Asd, Aspartate-semialdehyde dehydrogenase (COG0136; EC 1.2.1.11): DSOUD_RS03890 (WP_053549769.1, 369 aa), DSOUD_RS06645 (WP_053550275.1, 339 aa)
- DapA, 4-hydroxy-tetrahydrodipicolinate synthase (COG0329; EC 4.3.3.7): DSOUD_RS04495 (WP_053549886.1, 291 aa)
- DapB, 4-hydroxy-tetrahydrodipicolinate reductase (COG0289; EC 1.17.1.8): DSOUD_RS04490 (WP_053549885.1, 267 aa)
- DapF, Diaminopimelate epimerase (COG0253; EC 5.1.1.7): DSOUD_RS15445 (WP_053552419.1, 279 aa)
- LysA, Diaminopimelate decarboxylase (COG0019; EC 4.1.1.20): DSOUD_RS03805 (WP_053549753.1, 423 aa)
- LysX, LysW-2-aminoadipate ligase (COG0189; EC 6.3.2.43): DSOUD_RS11950 (WP_269745874.1, 188 aa)
Not found in this genome: DapD (COG2171), AbgB (COG1473), ARO8 (COG1167), Lys2b (COG3320), Saccharopine reductase (COG1748)
